# Streptomycin biosynthesis - Spirosoma foliorum
KEGG pathway sfol00521
Organism: Spirosoma foliorum (Prokaryotes > Bacteria > Bacteroidota > Spirosoma)
Projected from a reference pathway through KEGG orthologs, so not all of it need apply to this organism.
Class: Metabolism > Biosynthesis of other secondary metabolites

[dTDP-L-Rha biosynthesis, Glc-1P => dTDP-L-Rha (module M00793, complete in this genome)]
Step 1: D-Glucose 1-phosphate => dTDP-glucose. dTTP + D-Glucose 1-phosphate <=> Diphosphate + dTDP-glucose (R02328, EC 2.7.7.24). Catalysed by glucose-1-phosphate thymidylyltransferase: rfbA (H3H32_32895).
Step 2: dTDP-glucose => dTDP-4-oxo-6-deoxy-D-glucose. dTDP-glucose <=> dTDP-4-oxo-6-deoxy-D-glucose + H2O (R06513, EC 4.2.1.46). Catalysed by dTDP-glucose 4,6-dehydratase: H3H32_23500, rfbB (H3H32_32900).
Step 3: dTDP-4-oxo-6-deoxy-D-glucose <=> dTDP-4-dehydro-beta-L-rhamnose (R06514, EC 5.1.3.13). Catalysed by dTDP-4-dehydrorhamnose 3,5-epimerase: rfbC (H3H32_20905).
Step 4: dTDP-4-dehydro-beta-L-rhamnose => dTDP-L-rhamnose. dTDP-L-rhamnose + NADP+ <=> dTDP-4-dehydro-beta-L-rhamnose + NADPH + H+ (R02777, EC 1.1.1.133). Catalysed by dTDP-4-dehydrorhamnose reductase: H3H32_28125.

[Further reactions]
  D-Glucose 1-phosphate <=> D-Glucose 6-phosphate (R08639, EC 5.4.2.2). Catalysed by phosphoglucomutase: H3H32_19565.
  1D-myo-Inositol 3-phosphate => myo-Inositol. 1D-myo-Inositol 3-phosphate + H2O <=> myo-Inositol + Orthophosphate (R01187, EC 3.1.3.25). Catalysed by myo-inositol-1(or 4)-monophosphatase: H3H32_11675.
  myo-Inositol => 2,4,6/3,5-Pentahydroxycyclohexanone. myo-Inositol + NAD+ <=> 2,4,6/3,5-Pentahydroxycyclohexanone + NADH + H+ (R01183, EC 1.1.1.18). Catalysed by myo-inositol 2-dehydrogenase / D-chiro-inositol 1-dehydrogenase: H3H32_29125.
  D-Glucose => D-Glucose 6-phosphate. ATP + D-Glucose <=> ADP + D-Glucose 6-phosphate (R00299, EC 2.7.1.2). Catalysed by glucokinase: H3H32_02900, H3H32_04750, H3H32_14185, H3H32_29585.

[Modules complete in this genome]
  dTDP-L-Rha biosynthesis, Glc-1P => dTDP-L-Rha (M00793)
